676739730 targets (part 1 of 3)
Sisymbrium irio, PlantRegMap

Method: promoter scan with the factor's binding motif, no further support

Genes with the motif in their promoter (6272):
676695254, 676695520, 676695616, 676695698, 676695766, 676696404, 676696448, 676696508, 676696974, 676697054, 676697086, 676697170, 676697298, 676697312, 676697384, 676697462, 676697480, 676697490, 676697516, 676697632, 676697662, 676697738, 676697744, 676697792, 676697816,
676697926, 676697936, 676697938, 676698116, 676698134, 676698144, 676698156, 676698176, 676698284, 676698286, 676698362, 676698560, 676698654, 676698668, 676698708, 676698822, 676698838, 676698854, 676698926, 676698952, 676698960, 676699046, 676699104, 676699108, 676699126,
676699194, 676699198, 676699212, 676699220, 676699312, 676699344, 676699436, 676699548, 676699572, 676699576, 676699620, 676699722, 676699784, 676699904, 676699938, 676700030, 676700072, 676700084, 676700108, 676700142, 676700188, 676700202, 676700224, 676700250, 676700282,
676700322, 676700330, 676700342, 676700404, 676700432, 676700468, 676700640, 676700652, 676700706, 676700708, 676700718, 676700762, 676700842, 676700864, 676700912, 676700946, 676701062, 676701106, 676701144, 676701198, 676701202, 676701236, 676701272, 676701348, 676701378,
676701392, 676701406, 676701420, 676701478, 676701518, 676701562, 676701594, 676701598, 676701620, 676701626, 676701686, 676701726, 676701734, 676701814, 676702098, 676702116, 676702122, 676702162, 676702174, 676702194, 676702198, 676702294, 676702312, 676702332, 676702372,
676702378, 676702452, 676702500, 676702542, 676702610, 676702646, 676702728, 676702808, 676702850, 676702946, 676702960, 676702968, 676702988, 676702994, 676703058, 676703070, 676703074, 676703102, 676703194, 676703216, 676703232, 676703246, 676703298, 676703400, 676703402,
676703406, 676703410, 676703412, 676703448, 676703464, 676703568, 676703616, 676703618, 676703628, 676703704, 676703728, 676703786, 676703790, 676703802, 676703810, 676703832, 676703834, 676703842, 676703928, 676703942, 676703946, 676703952, 676703960, 676703982, 676704004,
676704034, 676704054, 676704084, 676704090, 676704092, 676704124, 676704170, 676704180, 676704226, 676704276, 676704290, 676704334, 676704380, 676704390, 676704392, 676704430, 676704472, 676704498, 676704510, 676704516, 676704528, 676704544, 676704546, 676704580, 676704598,
676704638, 676704654, 676704680, 676704682, 676704686, 676704714, 676704736, 676704766, 676704772, 676704786, 676704794, 676704860, 676704886, 676704920, 676704954, 676704970, 676704982, 676705010, 676705026, 676705028, 676705034, 676705054, 676705062, 676705064, 676705096,
676705098, 676705100, 676705110, 676705116, 676705140, 676705144, 676705156, 676705180, 676705192, 676705240, 676705254, 676705304, 676705360, 676705362, 676705366, 676705374, 676705412, 676705416, 676705420, 676705434, 676705454, 676705456, 676705462, 676705478, 676705494,
676705600, 676705612, 676705616, 676705628, 676705638, 676705646, 676705736, 676705754, 676705796, 676705838, 676705844, 676705912, 676705920, 676705964, 676705970, 676705992, 676705994, 676706014, 676706036, 676706056, 676706084, 676706108, 676706140, 676706158, 676706160,
676706164, 676706174, 676706214, 676706216, 676706228, 676706234, 676706244, 676706258, 676706274, 676706286, 676706312, 676706318, 676706324, 676706332, 676706334, 676706342, 676706346, 676706366, 676706376, 676706388, 676706398, 676706400, 676706412, 676706432, 676706456,
676706458, 676706494, 676706498, 676706502, 676706524, 676706532, 676706578, 676706602, 676706644, 676706668, 676706702, 676706720, 676706722, 676706732, 676706774, 676706804, 676706922, 676706924, 676706968, 676706986, 676706992, 676707016, 676707082, 676707120, 676707126,
676707128, 676707134, 676707138, 676707172, 676707206, 676707210, 676707212, 676707298, 676707306, 676707330, 676707356, 676707358, 676707380, 676707416, 676707430, 676707442, 676707462, 676707488, 676707504, 676707506, 676707512, 676707514, 676707526, 676707536, 676707564,
676707594, 676707596, 676707632, 676707658, 676707660, 676707664, 676707674, 676707680, 676707710, 676707722, 676707744, 676707752, 676707762, 676707766, 676707780, 676707790, 676707810, 676707848, 676707854, 676707864, 676707866, 676707912, 676707952, 676707984, 676708000,
676708018, 676708056, 676708098, 676708108, 676708124, 676708144, 676708166, 676708170, 676708190, 676708290, 676708292, 676708294, 676708306, 676708340, 676708370, 676708388, 676708416, 676708444, 676708450, 676708468, 676708504, 676708506, 676708538, 676708556, 676708560,
676708564, 676708574, 676708604, 676708622, 676708640, 676708710, 676708720, 676708722, 676708746, 676708760, 676708836, 676708856, 676708858, 676708868, 676708870, 676708930, 676708934, 676708966, 676708976, 676709004, 676709008, 676709012, 676709016, 676709034, 676709036,
676709040, 676709066, 676709084, 676709090, 676709102, 676709106, 676709108, 676709114, 676709118, 676709132, 676709172, 676709184, 676709188, 676709208, 676709228, 676709232, 676709236, 676709248, 676709258, 676709272, 676709282, 676709284, 676709290, 676709298, 676709342,
676709364, 676709370, 676709372, 676709378, 676709472, 676709494, 676709510, 676709512, 676709514, 676709516, 676709526, 676709590, 676709598, 676709620, 676709684, 676709720, 676709752, 676709760, 676709846, 676709872, 676709890, 676709900, 676709902, 676709910, 676709940,
676709976, 676710006, 676710018, 676710020, 676710022, 676710030, 676710042, 676710050, 676710054, 676710060, 676710062, 676710068, 676710072, 676710076, 676710082, 676710088, 676710090, 676710102, 676710344, 676710420, 676710504, 676710514, 676710548, 676710552, 676710556,
676710560, 676710568, 676710572, 676710584, 676710596, 676710608, 676710618, 676710628, 676710632, 676710646, 676710648, 676710654, 676710658, 676710662, 676710672, 676710680, 676710684, 676710686, 676710702, 676710710, 676710722, 676710724, 676710770, 676710792, 676710802,
676710804, 676710826, 676710854, 676710856, 676710866, 676710890, 676710892, 676710924, 676710936, 676710954, 676710960, 676711012, 676711032, 676711034, 676711040, 676711042, 676711056, 676711078, 676711108, 676711112, 676711114, 676711118, 676711124, 676711142, 676711148,
676711150, 676711154, 676711156, 676711170, 676711194, 676711196, 676711202, 676711216, 676711250, 676711274, 676711276, 676711284, 676711288, 676711324, 676711348, 676711388, 676711412, 676711420, 676711434, 676711448, 676711462, 676711474, 676711484, 676711496, 676711506,
676711516, 676711520, 676711522, 676711524, 676711648, 676711672, 676711676, 676711694, 676711696, 676711702, 676711708, 676711766, 676711806, 676711820, 676711850, 676711872, 676711878, 676711898, 676711914, 676711918, 676711962, 676711986, 676711988, 676711990, 676712000,
676712030, 676712056, 676712080, 676712084, 676712180, 676712204, 676712230, 676712260, 676712270, 676712304, 676712320, 676712324, 676712330, 676712382, 676712388, 676712390, 676712396, 676712424, 676712458, 676712480, 676712502, 676712568, 676712590, 676712592, 676712610,
676712670, 676712682, 676712696, 676712728, 676712732, 676712734, 676712736, 676712746, 676712756, 676712760, 676712770, 676712772, 676712774, 676712782, 676712784, 676712792, 676712796, 676712804, 676712808, 676712824, 676712830, 676712840, 676712902, 676712914, 676712934,
676712962, 676712966, 676712968, 676712978, 676713002, 676713004, 676713046, 676713066, 676713076, 676713098, 676713100, 676713102, 676713110, 676713114, 676713128, 676713186, 676713210, 676713214, 676713226, 676713230, 676713234, 676713236, 676713244, 676713250, 676713272,
676713282, 676713290, 676713308, 676713344, 676713376, 676713388, 676713392, 676713406, 676713428, 676713452, 676713496, 676713504, 676713524, 676713530, 676713534, 676713560, 676713562, 676713600, 676713614, 676713634, 676713638, 676713646, 676713656, 676713696, 676713704,
676713716, 676713724, 676713728, 676713734, 676713736, 676713746, 676713758, 676713802, 676713808, 676713818, 676713826, 676713870, 676713894, 676713916, 676713932, 676713998, 676714006, 676714018, 676714024, 676714026, 676714078, 676714084, 676714088, 676714094, 676714104,
676714112, 676714114, 676714156, 676714184, 676714192, 676714218, 676714220, 676714258, 676714262, 676714278, 676714292, 676714308, 676714324, 676714352, 676714354, 676714358, 676714374, 676714380, 676714390, 676714396, 676714422, 676714446, 676714452, 676714458, 676714468,
676714470, 676714472, 676714522, 676714546, 676714552, 676714594, 676714638, 676714646, 676714654, 676714656, 676714664, 676714678, 676714690, 676714696, 676714702, 676714704, 676714706, 676714718, 676714730, 676714732, 676714746, 676714754, 676714764, 676714768, 676714772,
676714778, 676714846, 676714860, 676714882, 676714888, 676714908, 676714924, 676714948, 676714960, 676714978, 676714990, 676715012, 676715014, 676715016, 676715020, 676715028, 676715030, 676715042, 676715046, 676715048, 676715058, 676715066, 676715072, 676715076, 676715090,
676715092, 676715202, 676715220, 676715228, 676715234, 676715248, 676715252, 676715258, 676715262, 676715278, 676715288, 676715290, 676715296, 676715300, 676715308, 676715330, 676715354, 676715362, 676715372, 676715374, 676715412, 676715424, 676715430, 676715454, 676715456,
676715462, 676715486, 676715504, 676715522, 676715532, 676715554, 676715556, 676715558, 676715560, 676715572, 676715582, 676715584, 676715610, 676715676, 676715688, 676715690, 676715704, 676715708, 676715716, 676715724, 676715726, 676715728, 676715740, 676715762, 676715780,
676715814, 676715828, 676715838, 676715850, 676715858, 676715868, 676715884, 676715896, 676715904, 676715978, 676715996, 676716014, 676716016, 676716036, 676716072, 676716086, 676716096, 676716148, 676716154, 676716164, 676716166, 676716182, 676716196, 676716226, 676716246,
676716272, 676716274, 676716292, 676716304, 676716344, 676716346, 676716354, 676716356, 676716366, 676716376, 676716394, 676716410, 676716434, 676716436, 676716452, 676716472, 676716486, 676716504, 676716508, 676716540, 676716544, 676716546, 676716558, 676716590, 676716600,
676716650, 676716668, 676716674, 676716694, 676716706, 676716710, 676716720, 676716742, 676716758, 676716764, 676716818, 676716888, 676716894, 676716900, 676716904, 676716912, 676716918, 676716936, 676716950, 676716952, 676716972, 676716986, 676717044, 676717054, 676717114,
676717130, 676717152, 676717154, 676717164, 676717166, 676717168, 676717170, 676717218, 676717228, 676717236, 676717258, 676717262, 676717280, 676717288, 676717310, 676717324, 676717344, 676717350, 676717352, 676717374, 676717418, 676717424, 676717432, 676717434, 676717436,
676717468, 676717474, 676717496, 676717504, 676717508, 676717522, 676717524, 676717526, 676717530, 676717570, 676717588, 676717608, 676717622, 676717626, 676717634, 676717652, 676717694, 676717696, 676717698, 676717710, 676717712, 676717726, 676717730, 676717734, 676717742,
676717744, 676717760, 676717784, 676717786, 676717810, 676717812, 676717814, 676717832, 676717876, 676717882, 676717888, 676717892, 676717912, 676717918, 676717920, 676717942, 676717946, 676717956, 676717960, 676717974, 676717978, 676718000, 676718018, 676718020, 676718032,
676718040, 676718042, 676718046, 676718050, 676718058, 676718062, 676718080, 676718082, 676718086, 676718116, 676718122, 676718126, 676718136, 676718158, 676718168, 676718178, 676718208, 676718212, 676718218, 676718222, 676718232, 676718242, 676718248, 676718262, 676718310,
676718342, 676718350, 676718358, 676718362, 676718364, 676718396, 676718424, 676718486, 676718510, 676718516, 676718560, 676718578, 676718606, 676718608, 676718614, 676718626, 676718632, 676718642, 676718664, 676718714, 676718752, 676718754, 676718806, 676718812, 676718888,
676718920, 676718922, 676718926, 676718930, 676718954, 676718958, 676718960, 676718962, 676718970, 676718972, 676719008, 676719062, 676719064, 676719098, 676719100, 676719104, 676719106, 676719112, 676719114, 676719116, 676719132, 676719146, 676719154, 676719180, 676719228,
676719232, 676719252, 676719258, 676719264, 676719310, 676719318, 676719346, 676719358, 676719382, 676719384, 676719404, 676719406, 676719466, 676719468, 676719470, 676719474, 676719482, 676719488, 676719494, 676719504, 676719506, 676719508, 676719510, 676719512, 676719526,
676719528, 676719548, 676719584, 676719594, 676719608, 676719610, 676719636, 676719656, 676719664, 676719686, 676719710, 676719718, 676719758, 676719764, 676719814, 676719856, 676719882, 676719904, 676719906, 676719924, 676719940, 676719942, 676720004, 676720008, 676720012,
676720068, 676720070, 676720120, 676720136, 676720212, 676720230, 676720262, 676720282, 676720286, 676720294, 676720364, 676720402, 676720420, 676720422, 676720438, 676720446, 676720470, 676720488, 676720498, 676720504, 676720508, 676720524, 676720526, 676720556, 676720558,
676720560, 676720562, 676720572, 676720578, 676720590, 676720602, 676720606, 676720626, 676720636, 676720644, 676720658, 676720684, 676720686, 676720698, 676720710, 676720714, 676720740, 676720748, 676720750, 676720780, 676720798, 676720806, 676720810, 676720812, 676720820,
676720838, 676720842, 676720844, 676720868, 676720886, 676720888, 676720894, 676720902, 676720904, 676720924, 676720984, 676720996, 676721024, 676721044, 676721050, 676721092, 676721108, 676721116, 676721120, 676721130, 676721140, 676721142, 676721158, 676721166, 676721170,
676721182, 676721204, 676721208, 676721212, 676721214, 676721218, 676721222, 676721224, 676721228, 676721240, 676721248, 676721252, 676721254, 676721272, 676721278, 676721292, 676721294, 676721300, 676721306, 676721346, 676721352, 676721358, 676721360, 676721392, 676721402,
676721404, 676721414, 676721420, 676721434, 676721440, 676721496, 676721524, 676721530, 676721538, 676721550, 676721558, 676721566, 676721572, 676721586, 676721592, 676721594, 676721602, 676721612, 676721624, 676721630, 676721636, 676721642, 676721678, 676721680, 676721682,
676721688, 676721720, 676721734, 676721736, 676721754, 676721802, 676721848, 676721854, 676721856, 676721862, 676721870, 676721880, 676721886, 676721910, 676721916, 676721924, 676721930, 676721934, 676721940, 676721946, 676721960, 676721974, 676721982, 676721986, 676722002,
676722018, 676722046, 676722048, 676722050, 676722070, 676722078, 676722082, 676722094, 676722110, 676722126, 676722134, 676722140, 676722176, 676722178, 676722194, 676722206, 676722210, 676722218, 676722224, 676722254, 676722306, 676722310, 676722314, 676722342, 676722368,
676722396, 676722434, 676722440, 676722466, 676722470, 676722486, 676722510, 676722542, 676722544, 676722588, 676722590, 676722594, 676722614, 676722662, 676722700, 676722716, 676722738, 676722778, 676722782, 676722786, 676722808, 676722810, 676722830, 676722864, 676722930,
676722938, 676722944, 676722948, 676722962, 676722982, 676723000, 676723002, 676723018, 676723022, 676723026, 676723028, 676723036, 676723062, 676723098, 676723122, 676723130, 676723134, 676723136, 676723154, 676723160, 676723184, 676723188, 676723214, 676723226, 676723272,
676723292, 676723294, 676723298, 676723306, 676723324, 676723328, 676723330, 676723338, 676723344, 676723346, 676723348, 676723350, 676723380, 676723422, 676723426, 676723440, 676723448, 676723452, 676723460, 676723462, 676723480, 676723482, 676723492, 676723516, 676723518,
676723534, 676723546, 676723580, 676723582, 676723596, 676723620, 676723638, 676723644, 676723646, 676723648, 676723680, 676723690, 676723696, 676723700, 676723744, 676723764, 676723772, 676723786, 676723792, 676723798, 676723806, 676723820, 676723826, 676723872, 676723898,
676723900, 676723906, 676723964, 676723966, 676723972, 676723986, 676724034, 676724058, 676724106, 676724150, 676724152, 676724160, 676724174, 676724206, 676724218, 676724220, 676724222, 676724224, 676724252, 676724274, 676724276, 676724292, 676724300, 676724302, 676724316,
676724320, 676724326, 676724328, 676724350, 676724396, 676724424, 676724436, 676724442, 676724460, 676724476, 676724478, 676724480, 676724486, 676724488, 676724510, 676724524, 676724528, 676724570, 676724574, 676724576, 676724578, 676724598, 676724604, 676724608, 676724610,
676724614, 676724616, 676724634, 676724636, 676724670, 676724674, 676724686, 676724706, 676724738, 676724748, 676724750, 676724754, 676724784, 676724790, 676724886, 676724890, 676724894, 676724896, 676724950, 676724964, 676724982, 676724994, 676724996, 676725000, 676725008,
676725014, 676725020, 676725050, 676725092, 676725126, 676725130, 676725158, 676725172, 676725186, 676725212, 676725220, 676725222, 676725228, 676725230, 676725238, 676725242, 676725244, 676725246, 676725260, 676725262, 676725270, 676725286, 676725326, 676725336, 676725338,
676725342, 676725346, 676725358, 676725392, 676725394, 676725418, 676725444, 676725448, 676725476, 676725494, 676725512, 676725516, 676725528, 676725560, 676725568, 676725572, 676725574, 676725580, 676725582, 676725588, 676725612, 676725632, 676725636, 676725638, 676725682,
676725684, 676725694, 676725730, 676725738, 676725774, 676725828, 676725832, 676725840, 676725864, 676725868, 676725884, 676725888, 676725890, 676725906, 676725908, 676725910, 676725912, 676725934, 676725990, 676726006, 676726008, 676726014, 676726016, 676726020, 676726022,
676726034, 676726050, 676726056, 676726064, 676726068, 676726078, 676726098, 676726122, 676726134, 676726146, 676726156, 676726160, 676726164, 676726178, 676726214, 676726218, 676726226, 676726242, 676726250, 676726292, 676726294, 676726302, 676726306, 676726308, 676726314,
676726374, 676726376, 676726378, 676726380, 676726396, 676726422, 676726442, 676726466, 676726478, 676726496, 676726522, 676726532, 676726550, 676726562, 676726610, 676726618, 676726638, 676726644, 676726656, 676726668, 676726682, 676726690, 676726726, 676726730, 676726732,
676726742, 676726762, 676726780, 676726820, 676726850, 676726868, 676726880, 676726882, 676726902, 676726918, 676726930, 676726964, 676726966, 676726968, 676726974, 676726976, 676726984, 676726990, 676726992, 676726994, 676727018, 676727022, 676727026, 676727042, 676727046,
676727076, 676727102, 676727110, 676727136, 676727150, 676727166, 676727172, 676727174, 676727184, 676727208, 676727212, 676727214, 676727218, 676727222, 676727236, 676727240, 676727258, 676727260, 676727272, 676727280, 676727294, 676727302, 676727328, 676727332, 676727344,
676727358, 676727360, 676727398, 676727416, 676727436, 676727444, 676727466, 676727520, 676727528, 676727530, 676727532, 676727540, 676727546, 676727548, 676727566, 676727568, 676727570, 676727584, 676727586, 676727588, 676727592, 676727602, 676727604, 676727620, 676727626,
676727632, 676727634, 676727650, 676727656, 676727668, 676727672, 676727682, 676727748, 676727846, 676727852, 676727868, 676727878, 676727914, 676727942, 676727946, 676727950, 676727976, 676727982, 676727990, 676728010, 676728014, 676728020, 676728040, 676728080, 676728112,
676728134, 676728148, 676728168, 676728202, 676728226, 676728246, 676728262, 676728264, 676728266, 676728290, 676728328, 676728350, 676728352, 676728358, 676728380, 676728386, 676728392, 676728394, 676728404, 676728418, 676728424, 676728430, 676728432, 676728438, 676728472,
676728478, 676728488, 676728490, 676728518, 676728520, 676728538, 676728584, 676728586, 676728596, 676728602, 676728604, 676728606, 676728608, 676728612, 676728622, 676728624, 676728642, 676728650, 676728672, 676728678, 676728732, 676728748, 676728758, 676728760, 676728766,
676728776, 676728784, 676728820, 676728832, 676728850, 676728872, 676728874, 676728884, 676728906, 676728908, 676728912, 676728916, 676728926, 676728948, 676728954, 676728958, 676728960, 676728964, 676728980, 676729004, 676729008, 676729016, 676729050, 676729064, 676729092,
676729094, 676729100, 676729124, 676729136, 676729140, 676729158, 676729164, 676729166, 676729188, 676729200, 676729222, 676729242, 676729244, 676729256, 676729268, 676729274, 676729276, 676729278, 676729286, 676729344, 676729346, 676729348, 676729352, 676729356, 676729366,
676729368, 676729374, 676729376, 676729416, 676729446, 676729450, 676729454, 676729482, 676729486, 676729508, 676729516, 676729530, 676729534, 676729538, 676729544, 676729548, 676729562, 676729576, 676729578, 676729584, 676729588, 676729600, 676729618, 676729622, 676729626,
676729634, 676729636, 676729650, 676729698, 676729718, 676729726, 676729730, 676729736, 676729746, 676729754, 676729802, 676729804, 676729822, 676729838, 676729856, 676729906, 676729918, 676729922, 676729934, 676729936, 676729938, 676729940, 676729950, 676729962, 676729970,
676729978, 676729988, 676729992, 676729996, 676730006, 676730022, 676730038, 676730040, 676730042, 676730048, 676730050, 676730058, 676730062, 676730078, 676730082, 676730088, 676730090, 676730114, 676730116, 676730118, 676730122, 676730132, 676730148, 676730150, 676730152,
676730156, 676730166, 676730172, 676730202, 676730204, 676730214, 676730218, 676730254, 676730270, 676730320, 676730332, 676730346, 676730350, 676730384, 676730394, 676730396, 676730408, 676730416, 676730418, 676730436, 676730438, 676730440, 676730450, 676730468, 676730474,
676730476, 676730496, 676730554, 676730568, 676730612, 676730614, 676730626, 676730664, 676730684, 676730686, 676730738, 676730742, 676730750, 676730760, 676730772, 676730774, 676730812, 676730814, 676730822, 676730836, 676730900, 676730924, 676730946, 676730954, 676730962,
676730964, 676730974, 676730976, 676730998, 676731000, 676731006, 676731018, 676731020, 676731044, 676731072, 676731074, 676731076, 676731088, 676731096, 676731100, 676731110, 676731122, 676731130, 676731146, 676731156, 676731160, 676731196, 676731226, 676731228, 676731244,
676731250, 676731252, 676731254, 676731268, 676731282, 676731286, 676731296, 676731298, 676731316, 676731320, 676731352, 676731360, 676731382, 676731386, 676731428, 676731434, 676731458, 676731472, 676731478, 676731504, 676731512, 676731562, 676731612, 676731622, 676731652,
676731668, 676731684, 676731692, 676731724, 676731744, 676731772, 676731792, 676731812, 676731840, 676731860, 676731874, 676731876, 676731898, 676731926, 676731968, 676732016, 676732028, 676732036, 676732060, 676732070, 676732072, 676732086, 676732174, 676732178, 676732180,
676732184, 676732186, 676732194, 676732206, 676732210, 676732234, 676732244, 676732272, 676732280, 676732288, 676732298, 676732306, 676732312, 676732340, 676732352, 676732366, 676732370, 676732372, 676732400, 676732406, 676732408, 676732412, 676732470, 676732472, 676732474,
676732506, 676732510, 676732512, 676732524, 676732526, 676732532, 676732538, 676732540, 676732544, 676732566, 676732568, 676732572, 676732578, 676732580, 676732592, 676732596, 676732598, 676732612, 676732614, 676732616, 676732620, 676732638, 676732642, 676732668, 676732670,
676732674, 676732686, 676732696, 676732702, 676732720, 676732724, 676732734, 676732744, 676732746, 676732766, 676732768, 676732776, 676732778, 676732786, 676732790, 676732792, 676732794, 676732818, 676732822, 676732830, 676732880, 676732904, 676732908, 676732926, 676732970,
676732986, 676732994, 676733012, 676733032, 676733076, 676733088, 676733090, 676733102, 676733112, 676733116, 676733132, 676733136, 676733142, 676733148, 676733158, 676733170, 676733184, 676733190, 676733208, 676733234, 676733244, 676733252, 676733256, 676733266, 676733274
